Peptidyl-diphthamide biosynthesis in Tripterygium wilfordii

Class: Protein modification. Proteins placed by automatic annotation (unreviewed entries).

Member: 2-(3-amino-3-carboxypropyl)histidine synthase (EC 2.5.1.108). Genes: HS088_TW18G00505 (A0A7J7CCL4)
  L-histidyl-[translation elongation factor 2] + S-adenosyl-L-methionine = 2-[(3S)-amino-3-carboxypropyl]-L-histidyl-[translation elongation factor 2] + S-methyl-5'-thioadenosine + H(+) [RHEA:36783]
Member: diphthine methyl ester synthase (EC 2.1.1.314). Genes: HS088_TW11G00925 (A0A7J7D3B1)
  2-[(3S)-amino-3-carboxypropyl]-L-histidyl-[translation elongation factor 2] + 4 S-adenosyl-L-methionine = diphthine methyl ester-[translation elongation factor 2] + 4 S-adenosyl-L-homocysteine + 3 H(+) [RHEA:42652]
Other members. Genes: HS088_TW09G00816 (A0A7J7D9K3)
